XMP biosynthesis via de novo pathway in Glarea lozoyensis 74030

Class: Purine metabolism. Proteins placed by automatic annotation (unreviewed entries).

Sub-pathway: XMP from IMP
Step 1 of 1: IMP dehydrogenase (EC 1.1.1.205). Genes: M7I_1650 (H0EGN3)
  IMP + NAD(+) + H2O = XMP + NADH + H(+) [RHEA:11708]
